Organism: Rhodococcus erythropolis PR4. Proteins placed by automatic annotation (unreviewed entries).

Sub-pathway: coproporphyrinogen-III from 5-aminolevulinate
Step 1 of 4: porphobilinogen synthase (EC 4.2.1.24). Genes: hemB (RER_16440, C0ZUV7)
  2 5-aminolevulinate = porphobilinogen + 2 H2O + H(+) [RHEA:24064]
Step 2 of 4: hydroxymethylbilane synthase (EC 2.5.1.61). Genes: hemC (RER_16420, C0ZUV5)
  4 porphobilinogen + H2O = hydroxymethylbilane + 4 NH4(+) [RHEA:13185]

Pathway: protoporphyrin-IX biosynthesis (porphyrin-containing compound metabolism) in Rhodococcus erythropolis PR4.
